NADH dehydrogenase in Candidatus Jettenia caeni

Genome GCA_030583625.1 (Planctomycetota); 13 of 15 orthologous groups present.

- NuoB, NADH:ubiquinone oxidoreductase 20 kD subunit (chain B) or related Fe-S oxidoreductase (COG0377; EC 7.1.1.2): QY317_02025 (WKZ16088.1, 155 aa)
  a ubiquinone + NADH + 5 H(+)(in) = a ubiquinol + NAD(+) + 4 H(+)(out)
- NuoD, NADH:ubiquinone oxidoreductase 49 kD subunit (chain D) (COG0649; EC 7.1.1.2): QY317_02015 (WKZ16086.1, 394 aa)
  a ubiquinone + NADH + 5 H(+)(in) = a ubiquinol + NAD(+) + 4 H(+)(out)
- NuoK, NADH:ubiquinone oxidoreductase subunit 11 or 4L (chain K) (COG0713; EC 7.1.1.2): QY317_01975 (WKZ16078.1, 100 aa)
  a ubiquinone + NADH + 5 H(+)(in) = a ubiquinol + NAD(+) + 4 H(+)(out)
- NuoA, NADH:ubiquinone oxidoreductase subunit 3 (chain A) (COG0838; EC 7.1.1.2): QY317_02030 (WKZ16089.1, 117 aa)
  a ubiquinone + NADH + 5 H(+)(in) = a ubiquinol + NAD(+) + 4 H(+)(out)
- NuoJ, NADH:ubiquinone oxidoreductase subunit 6 (chain J) (COG0839; EC 7.1.1.2): QY317_01980 (WKZ16079.1, 161 aa)
  a ubiquinone + NADH + 5 H(+)(in) = a ubiquinol + NAD(+) + 4 H(+)(out)
- NuoC, NADH:ubiquinone oxidoreductase 27 kD subunit (chain C) (COG0852; EC 7.1.1.2): QY317_02020 (WKZ16087.1, 166 aa)
  a ubiquinone + NADH + 5 H(+)(in) = a ubiquinol + NAD(+) + 4 H(+)(out)
- NuoH, NADH:ubiquinone oxidoreductase subunit 1 (chain H) (COG1005; EC 7.1.1.2): QY317_01990 (WKZ16081.1, 331 aa)
  a ubiquinone + NADH + 5 H(+)(in) = a ubiquinol + NAD(+) + 4 H(+)(out)
- NuoN, NADH:ubiquinone oxidoreductase subunit 2 (chain N) (COG1007; EC 7.1.1.2): QY317_01960 (WKZ16075.1, 487 aa)
  a ubiquinone + NADH + 5 H(+)(in) = a ubiquinol + NAD(+) + 4 H(+)(out)
- NuoM, NADH:ubiquinone oxidoreductase subunit 4 (chain M) (COG1008; EC 7.1.1.2): QY317_01965 (WKZ16076.1, 527 aa)
  a ubiquinone + NADH + 5 H(+)(in) = a ubiquinol + NAD(+) + 4 H(+)(out)
- NuoL, Membrane H+-translocase/NADH:ubiquinone oxidoreductase subunit 5 (chain L)/Multisubunit Na+/H+ antiporter, MnhA subunit (COG1009; EC 7.1.1.2): QY317_01970 (WKZ16077.1, 641 aa), QY317_06465 (WKZ16949.1, 665 aa)
  a ubiquinone + NADH + 5 H(+)(in) = a ubiquinol + NAD(+) + 4 H(+)(out)
- NuoI, Formate hydrogenlyase subunit 6/NADH:ubiquinone oxidoreductase 23 kD subunit (chain I) (COG1143; EC 7.1.1.2): QY317_01985 (WKZ16080.1, 142 aa), QY317_06045 (WKZ16871.1, 568 aa), QY317_06500 (WKZ16956.1, 263 aa), QY317_15145 (WKZ15230.1, 581 aa)
  a ubiquinone + NADH + 5 H(+)(in) = a ubiquinol + NAD(+) + 4 H(+)(out)
- NuoF, NADH:ubiquinone oxidoreductase, NADH-binding 51 kD subunit (chain F) (COG1894; EC 7.1.1.2): QY317_02005 (WKZ16084.1, 616 aa), QY317_16780 (WKZ15550.1, 560 aa)
  a ubiquinone + NADH + 5 H(+)(in) = a ubiquinol + NAD(+) + 4 H(+)(out)
- NuoE, NADH:ubiquinone oxidoreductase 24 kD subunit (chain E) (COG1905; EC 7.1.1.2): QY317_02010 (WKZ16085.1, 169 aa), QY317_16785 (WKZ15551.1, 164 aa)
  a ubiquinone + NADH + 5 H(+)(in) = a ubiquinol + NAD(+) + 4 H(+)(out)
Not found in this genome: NuoG (COG1034), NDUFA12 (COG3761)
